Organism: Castor canadensis. Proteins placed by automatic annotation (unreviewed entries).

Sub-pathway: L-seryl-tRNA(Sec) from L-serine and tRNA(Sec)
Step 1 of 1: serine--tRNA ligase (EC 6.1.1.11). Genes: Sars1 (A0A250YJ90)
  tRNA(Ser) + L-serine + ATP = L-seryl-tRNA(Ser) + AMP + diphosphate + H(+) [RHEA:12292]
  tRNA(Sec) + L-serine + ATP = L-seryl-tRNA(Sec) + AMP + diphosphate + H(+) [RHEA:42580]
Step 1 of 1: serine--tRNA ligase (EC 6.1.1.11). Genes: Sars2 (A0A8B7VRF7)
  tRNA(Sec) + L-serine + ATP = L-seryl-tRNA(Sec) + AMP + diphosphate + H(+) [RHEA:42580]
  tRNA(Ser) + L-serine + ATP = L-seryl-tRNA(Ser) + AMP + diphosphate + H(+) [RHEA:12292]

Sub-pathway: selenocysteinyl-tRNA(Sec) from L-seryl-tRNA(Sec) (archaeal/eukaryal route)
Step 2 of 2: O-phospho-L-seryl-tRNA(Sec):L-selenocysteinyl-tRNA synthase (EC 2.9.1.2). Genes: Sepsecs (A0A8B7WAC4)
  O-phospho-L-seryl-tRNA(Sec) + selenophosphate + H2O = L-selenocysteinyl-tRNA(Sec) + 2 phosphate [RHEA:25041]

Pathway: selenocysteinyl-tRNA(Sec) biosynthesis (aminoacyl-trna biosynthesis) in Castor canadensis.
